Pathway: Fluorobenzoate degradation - Pseudoalteromonas nigrifaciens
KEGG pathway png00364
Organism: Pseudoalteromonas nigrifaciens (Prokaryotes > Bacteria > other Gammaproteobacteria > Pseudoalteromonas)
Derived from the reference map by orthology, which does not show that the pathway is active here.
Class: Metabolism > Xenobiotics biodegradation and metabolism

## Reactions
- 5-Fluoromuconolactone => 2-Maleylacetate. 5-Fluoromuconolactone + H2O <=> 2-Maleylacetate + Hydrofluoric acid (R08120, EC 3.1.1.45). Catalysed by carboxymethylenebutenolidase: PNIG_a2842.
- 4-Fluoromuconolactone => 2-Maleylacetate. 4-Fluoromuconolactone + H2O <=> 2-Maleylacetate + Hydrofluoric acid (R08121, EC 3.1.1.45). Catalysed by carboxymethylenebutenolidase: PNIG_a2842.
